Organism: Rattus norvegicus (translated from human by orthology)

Regulation collected from pathway and interaction resources:
- Myc (Myc proto-oncogene protein) inhibits [this gene product] [SPIKE; PMID 17093053]

Target: Ankdd1a
Identifier: D3Z8Z7